Pathway: Pentose and glucuronate interconversions - Corynebacterium uterequi
KEGG pathway cut00040
Organism: Corynebacterium uterequi (Prokaryotes > Bacteria > Actinomycetota > Corynebacterium)
Genes are placed on KEGG's reference pathway by orthology. The organism may not use every step.
Class: Metabolism > Carbohydrate metabolism

Reactions:
  UDP-glucose <=> UDP-glucuronate. UDP-glucose + H2O + 2 NAD+ <=> UDP-glucuronate + 2 NADH + 2 H+ (R00286, EC 1.1.1.22). Catalysed by UDPglucose 6-dehydrogenase: rkpK (CUTER_10135).
  D-Glucose 1-phosphate => UDP-glucose. UTP + D-Glucose 1-phosphate <=> Diphosphate + UDP-glucose (R00289, EC 2.7.7.9). Catalysed by UTP--glucose-1-phosphate uridylyltransferase: gtaB (CUTER_03475).
  D-Glucuronate <=> D-Fructuronate (R01482, EC 5.3.1.12). Catalysed by glucuronate isomerase: uxaC (CUTER_08755).
  D-Fructuronate <=> D-Mannonate. D-Mannonate + NAD+ <=> D-Fructuronate + NADH + H+ (R02454, EC 1.1.1.57). Catalysed by fructuronate reductase: CUTER_08760.
  D-Galacturonate <=> D-Tagaturonate (R01983, EC 5.3.1.12). Catalysed by glucuronate isomerase: uxaC.
  L-Xylulose <=> L-Xylulose 1-phosphate. ATP + L-Xylulose <=> ADP + L-Xylulose 1-phosphate (R01902, EC 2.7.1.5). Catalysed by rhamnulokinase: CUTER_09900.
  D-Ribulose 5-phosphate <=> D-Xylulose 5-phosphate (R01529, EC 5.1.3.1). Catalysed by ribulose-phosphate 3-epimerase: rpe (CUTER_05890).
  D-Arabinose <=> D-Ribulose (R01577, EC 5.3.1.3). Catalysed by L-fucose/D-arabinose isomerase: fucI (CUTER_09895).
  D-Ribulose 1-phosphate <=> Glycerone phosphate + Glycolaldehyde (R12696, EC 4.1.2.17). Catalysed by L-fuculose-phosphate aldolase: CUTER_09885.

Compounds on the reference map, across all species:
Pyruvate; 2-Oxoglutarate; UDP-glucose; D-Glucose 1-phosphate; Glycerone phosphate; Glycerol; UDP-glucuronate; D-Xylose; D-Glucuronate; D-Ribulose 5-phosphate; 2-Dehydro-3-deoxy-D-gluconate; D-Arabinose; D-Xylulose 5-phosphate; L-Arabinose; Glycolaldehyde; D-Ribulose; D-Xylulose; L-Xylulose; D-Galacturonate; Xylitol; 2,5-Dioxopentanoate; Pectate; Ribitol; D-Lyxose; D-Xylonate; L-Ribulose; D-Mannonate; L-Arabitol; D-Tagaturonate; 3-Dehydro-L-gulonate; Pectin; CDP-ribitol; L-Gulonate; D-Altronate; D-Fructuronate; D-Ribitol 5-phosphate; L-Ribulose 5-phosphate; L-Lyxose; D-Arabitol; D-Xylonolactone; Digalacturonate; L-Glyceraldehyde; D-Xylono-1,4-lactone; beta-D-Glucuronoside; L-Xylulose 5-phosphate; 2-Dehydro-3-deoxy-D-xylonate; 5-Dehydro-4-deoxy-D-glucuronate; (4S)-4,6-Dihydroxy-2,5-dioxohexanoate; (4R,5S)-4,5,6-Trihydroxy-2,3-dioxohexanoate; D-Glucuronate 1-phosphate; L-Xylonate; L-Lyxonate; 4-(4-Deoxy-alpha-D-gluc-4-enuronosyl)-D-galacturonate; L-Xylulose 1-phosphate; 3-Dehydro-L-gulonate 6-phosphate; L-Galactonate; 2-Dehydro-3-deoxy-L-galactonate; 3,6-Anhydro-alpha-L-galactopyranose; 3,6-Anhydro-L-galactonate; D-Ribulose 1-phosphate; 4-Deoxy-L-threo-hex-4-enopyranuronate

Related pathways:
  Glycolysis / Gluconeogenesis; Citrate cycle (TCA cycle); Pentose phosphate pathway; Galactose metabolism; Amino sugar and nucleotide sugar metabolism; Glycerolipid metabolism; Inositol phosphate metabolism; Riboflavin metabolism
